Acetyl-CoA biosynthesis in Corynebacterium variabile

Class: Metabolic intermediate biosynthesis. Proteins placed by automatic annotation (unreviewed entries).

Sub-pathway: acetyl-CoA from acetate
Step 1 of 2: acetate kinase (EC 2.7.2.1). Genes: ackA (CVAR292_02149, A0A0X2NMT6)
  acetate + ATP = acetyl phosphate + ADP [RHEA:11352]
